Pyridoxine 5'-phosphate biosynthesis in Parastrongyloides trichosuri

Class: Cofactor biosynthesis. Proteins placed by automatic annotation (unreviewed entries).

Sub-pathway: pyridoxine 5'-phosphate from D-erythrose 4-phosphate
Step 3 of 5: phosphoserine transaminase (EC 2.6.1.52). Genes: A0A0N4ZU26
  4-(phosphooxy)-L-threonine + 2-oxoglutarate = (R)-3-hydroxy-2-oxo-4-phosphooxybutanoate + L-glutamate [RHEA:16573]
  O-phospho-L-serine + 2-oxoglutarate = 3-phosphooxypyruvate + L-glutamate [RHEA:14329]
